Organism: Lactuca sativa
Source: MapMan bin assignment (PLAZA 5.0)

Group-II intron (13):
Lsat_1_v5_gn_4_70780, Lsat_1_v5_gn_6_26301, Lsat_1_v5_gn_3_135080, Lsat_1_v5_gn_4_38500, Lsat_1_v5_gn_5_158800, Lsat_1_v5_gn_6_112880, Lsat_1_v5_gn_7_7020, Lsat_1_v5_gn_4_41901, Lsat_1_v5_gn_1_11261, Lsat_1_v5_gn_4_103720, Lsat_1_v5_gn_8_86560, Lsat_1_v5_gn_8_116740, Lsat_1_v5_gn_2_69440

Factor (1):
Lsat_1_v5_gn_4_46020

Factor (1):
Lsat_1_v5_gn_4_98021

Factor (1):
Lsat_1_v5_gn_4_28301

Factor (3):
Lsat_1_v5_gn_6_62401 Lsat_1_v5_gn_6_62361 Lsat_1_v5_gn_0_32461

Factor (1):
Lsat_1_v5_gn_9_88941

Factor (1):
Lsat_1_v5_gn_0_47341

MapMan bin: RNA processing > organelle machinery > pre-mRNA splicing > mitochondrial RNA splicing
Identifier: 16.11.4.2
Parent bin: RNA processing > organelle machinery > pre-mRNA splicing
Child terms with annotated genes: RNA processing > organelle machinery > pre-mRNA splicing > mitochondrial RNA splicing > group-II intron splicing (13); RNA processing > organelle machinery > pre-mRNA splicing > mitochondrial RNA splicing > splicing factor (RUG3) (1); RNA processing > organelle machinery > pre-mRNA splicing > mitochondrial RNA splicing > splicing factor (ABO5) (1); RNA processing > organelle machinery > pre-mRNA splicing > mitochondrial RNA splicing > splicing factor (MID1) (1); RNA processing > organelle machinery > pre-mRNA splicing > mitochondrial RNA splicing > splicing factor (MTL1) (3); RNA processing > organelle machinery > pre-mRNA splicing > mitochondrial RNA splicing > splicing factor (SLO3) (1); RNA processing > organelle machinery > pre-mRNA splicing > mitochondrial RNA splicing > splicing factor (CFM9) (1)
